Organism: Daucus carota subsp. Sativus
Source: CarrotCyc enzyme list, placed on PMN pathways by enzyme name (computationally predicted pathway/genome database)

Reactions in order:
1. 2 raffinose => stachyose + sucrose (EC 2.4.1)
   enzyme: alpha-galactosidase, encoded by DCAR_030343, DCAR_029363, DCAR_010520, DCAR_011689, DCAR_023233
2. 2 stachyose => verbascose + raffinose (EC 2.4.1)
   enzyme: alpha-galactosidase, encoded by DCAR_030343, DCAR_029363, DCAR_010520, DCAR_011689, DCAR_023233
3. 2 verbascose => ajugose + stachyose (EC 2.4.1)
   enzyme: alpha-galactosidase, encoded by DCAR_030343, DCAR_029363, DCAR_010520, DCAR_011689, DCAR_023233

Genes (5): DCAR_030343, DCAR_029363, DCAR_010520, DCAR_011689, DCAR_023233

This is the pathway ajugose biosynthesis II (galactinol-independent)

Identifier: PWY-5343
Synonyms: verbascose biosynthesis II (galactinol-independent); ajugose biosynthesis II (via galactan:galactan galactosyltransferase)
Pathway class: Oligosaccharide Biosynthesis
Evidence in the reference record: computational

Summary (from the reference record of this pathway):
General Information: verbascose and ajugose are two members of the so-called 'raffinose series' of sucrosyl oligosaccharides (also known as raffinose family oligosaccharides, RFOs). Sucrosyl oligosaccharides represent a large portion of primary oligosaccharides in plants (defined as oligosaccharides synthesized by the action of a glycosyl transferase that mediates the transfer of a glycopyranosyl residue to either the glucopyranosyl or fructofuranosyl moiety of sucrose. They are differentiated from secondary oligosaccharides which are generated by the hydrolysis of higher oligosaccharides, polysaccharides or heterosides. For review, see ). Members of the raffinose series occur at least in traces in each plant family; it is one of the most widespread sucrosyl oligosaccharide series in flowering plants and might even be ubiquitous (see for review). This series comprises raffinose, stachyose, verbascose,ajugose (see also ajugose biosynthesis I (galactinol-dependent)) as well as several other compounds with a higher degree of polymerization (DP; the highest is a nonasaccharide; none of these higher-DP oligosaccharides in the series have not yet been named). The sugars of this series consist of α1,6-linked chains of D-galactose attached to the 6-glucosyl position of sucrose. They are synthesized in leaves, roots and tubers. Raffinose and stachyose are the two most commonly found oligosaccharides of this series (see stachyose biosynthesis). However, higher RFOs with DP are also found in certain species such as the frost-hardy Ajuga reptans, in which both short-chain and long-chain RFOs are present and have been speculated to act as antifreeze or antisalt agents [PMID 12232288, 12228647, 12223871, 10758476]. The biosynthesis of higher-DP RFOs appears to occurs via two routes: one is dependent on galactinol, and requires enzymes similar to that of the stachyose biosynthesis pathway, the other does not appear to require galactinol (this pathway). This latter route has been discovered recently [PMID 12232288, 12060258]. Enzymes of the pathway: A single enzyme has been described that can catalyze all the polymerization steps of this pathway. This enzyme, galactan:galactan galactosyltransferase, catalyzes the chain elongation of RFOs by transferring a terminal α-galactosyl residue from one RFO molecule to another instead of using galactinol as galactosyl donor [PMID 12060258, 15034167].
